# Leishmaniasis - Leishmania orientalis
KEGG pathway loi05140
Organism: Leishmania orientalis (Eukaryotes > Protists > Euglenozoa > Kinetoplasts)
Genes are placed on KEGG's reference pathway by orthology. The organism may not use every step.
Class: Human Diseases > Infectious disease: parasitic

Interactions and regulation (reference wiring, genes placed by orthology):
* Key: -> activation, -| inhibition, => induced expression, =| repressed expression, --- binding, -+- dissociation, ..> indirect effect, -/- lost interaction, ... state change.
* N-Acylsphingosine -| LSCM4_01957 group (LSCM4_01957, LSCM4_02214, LSCM4_02457, LSCM4_06523) (indirect effect)

Genes:
* LSCM4_03305 (92359251): leishmanolysin [K01404; EC 3.4.24.36]
* LSCM4_03796 (92359726): leishmanolysin [K01404; EC 3.4.24.36]
* LSCM4_01957 (92357930): mitogen-activated protein kinase 1/3 [K04371; EC 2.7.11.24]
* LSCM4_02214 (92358182): mitogen-activated protein kinase 1/3 [K04371; EC 2.7.11.24]
* LSCM4_02457 (92358420): mitogen-activated protein kinase 1/3 [K04371; EC 2.7.11.24]
* LSCM4_06523 (92362375): mitogen-activated protein kinase 1/3 [K04371; EC 2.7.11.24]
